Organism: Cicer arietinum ICC4958
Source: Carietinum_icc4958Cyc enzyme list, placed on PMN pathways by enzyme name (computationally predicted pathway/genome database)

Reactions in order:
1. UDP-α-D-glucose + coniferyl alcohol => H+ + coniferin + UDP (EC 2.4.1.111)
   enzyme: coniferyl alcohol glucosyltransferase, encoded by Ca_19091, Ca_13399, Ca_16968, Ca_22119, Ca_22120
   follows step 2
2. H2O + coniferin => coniferyl alcohol + D-glucopyranose (EC 3.2.1.126)
   no enzyme is linked to this step in the database

Genes (5): Ca_19091, Ca_13399, Ca_16968, Ca_22119, Ca_22120

Pathway name: coniferin metabolism

Identifier: PWY-116
Pathway class: Lignin Biosynthesis; Phenylpropanoid Derivative Degradation
Evidence in the reference record: experimental
References: PMID 11042211, 10973093, 5593877, 4731963, 11430981, 15907484, 11960740, 14503002, 10430877, 14709025, 15986215, 7765617, 7724669, 10412914, 27355, 10853, 6210530, 15144378

Summary (from the reference record of this pathway):
General background: Glucosyltransferases as one subclass of glycosyltransferases are involved in the glucosylation of a broad variety of secondary plant metabolites, amongst them monolignols involved in the metabolic sequence of lignin biosynthesis. Modifying enzymes such as the multigene family of glucosyltransferases contribute to the plasticity of metabolism where corresponding products are either involved in a particular biosynthetic route or may act as gateways into different metabolic pathways [PMID 11042211] [PMID 10973093]. The presence and significance to lignification of glucosylated cinnamyl alcohols in the cambium of woody plants were emphasized several decades ago by Freudenberg [PMID 5593877]. Although glucosyltransferases in general may cover a broad substrate spectrum it has been demonstrated that certain glucosyltransferases exhibit a rather strict specificity towards their substrates [PMID 4731963] [PMID 11430981] [PMID 15907484]. Extensive research has revised the view about how the metabolic sequence for lignin formation proceeds in plants. It appears that the interconversion of lignin precursors may occur at varied points along the lignification pathway, along a preferred metabolic route, but most probably not at the phenylpropanoid acid stage [PMID 11960740] [PMID 14503002]. Furthermore, the ratio of guaiacyl to syringyl units can be modified at the level of CoA esters, cinnamyl aldehydes [PMID 10430877], cinnamyl alcohols [PMID 14709025] and monolignol glucosides. However, it is still a matter of debate whether and to what extent monomeric alcohol and aldehyde glucosides are involved in the in vivo lignin biosynthesis [PMID 11430981] [PMID 15986215] and more research is needed to address this issue. The CAGT activity obtained from seasonal harvests of cambium and developing xylem appeared synchronously with resumption of cambial cell-division activity and is, as its product coniferin, completely undetectable in dormant tissues. This link between cambial and enzymatic activity still remains to be demonstrated for the enzymatic counterpart of this pathway, the coniferin specific β-glucosidase [PMID 7765617] [PMID 7724669] [PMID 10412914] which liberates the aglycones and makes them available for the final assembly of lignin. The turnover of coniferin in pine seedlings has been measured with a half life in the order of 60 to 120 hr, but a quantitative correlation between coniferin turnover and lignification could not be established [PMID 27355]. Coniferin accumulation appears to be under hormonal control. The metabolization of exogenous coniferin in dependence on hormone supplements has been demonstrated in cell cultures of Pinus strobus cambium. A combination of auxin-cytokinin in the media quickly abolished exogenous applied coniferin whereas the control experiment (auxin and cytokinin alone) had no such effect. It was discussed that a defined ratio of auxin to cytokinin promotes coniferin hydrolysis as demonstrated in various plant tissues and that the varying ratio of this plant hormones throughout the cambial region may be the regulative principle for the observed spatial and temporal phenomenon of accumulation or disappearance of coniferin. Proof for the significance of exogenous and endogenous signals on the biosynthesis of phenylpropanoids and their derivatives is also the recently published accumulation of coniferin and syringin upon light induction in roots of Arabidopsis thaliana [PMID 15144378]. The reported coniferin accumulation is the result of a high-irradiance response (HIR) demonstrating the involvement of primary photoreceptors such as phytochrome and cryptochrome. About the pathway: The most prominent monolignol glucoside accumulating in a variety of plants is the 4-O-β-D-glucopyranoside of trans-coniferyl alcohol, i.e. coniferin. The enzyme catalyzing the formation of coniferin has been purified from different plant sources [PMID 10853] and appears to be most active in developing xylem of gymnosperms [PMID 6210530] [PMID 11430981]. The UDPG:coniferyl alcohol glucosyltransferase (CAGT) also glucosylates sinapyl alcohol with high efficiency in pine cambium and cell cultures of Forsythia and Rosa spec. [PMID 10853]. In addition, coniferyl and sinapyl aldehydes have been converted with comparable catalytic efficiency [PMID 6210530] [PMID 11430981] [PMID 10853] (monolignol glucosides biosynthesis). The coniferin specific β-glucosidase (and isomers thereof) was isolated from the differentiating xylem of pines and characterized with regard to biochemical and molecular features [PMID 7765617] [PMID 7724669] [PMID 10412914]. The β-glucosidase specifically acts on coniferin and syringin and has been shown to be exclusively localized to the differentiating xylem [PMID 7724669] supporting a potential role of the enzyme in the lignification process. The in vitro finding that coniferylaldehyde glucoside can be enzymatically derive from coniferin and that the aldehyde glucoside can be deglucosylated to yield coniferylaldehyde suggest an alternative pathway for coniferin to enter the monolignol biosynthetic route [PMID 15986215].
